Ribosome 30S subunit in Pusillibacter faecalis MM59

Genome GCF_018408705.1 (Clostridia); 21 of 21 orthologous groups present.

- RpsA, Ribosomal protein S1 (COG0539): KJS55_RS02980 (WP_055179541.1, 523 aa), KJS55_RS15330 (WP_228300582.1, 656 aa), KJS55_RS16465 (WP_187030927.1, 308 aa)
- RpsB, Ribosomal protein S2 (COG0052): KJS55_RS15255 (WP_187028606.1, 241 aa)
- RpsC, Ribosomal protein S3 (COG0092): KJS55_RS04800 (WP_213542809.1, 298 aa)
- RpsD, Ribosomal protein S4 or related protein (COG0522): KJS55_RS04690 (WP_187028168.1, 200 aa)
- RpsE, Ribosomal protein S5 (COG0098): KJS55_RS04745 (WP_187028160.1, 166 aa)
- RpsF, Ribosomal protein S6 (COG0360): KJS55_RS08600 (WP_187031422.1, 98 aa)
- RpsG, Ribosomal protein S7 (COG0049): KJS55_RS03135 (WP_187032081.1, 156 aa)
- RpsH, Ribosomal protein S8 (COG0096): KJS55_RS04760 (WP_187028157.1, 132 aa)
- RpsI, Ribosomal protein S9 (COG0103): KJS55_RS09135 (WP_187031537.1, 134 aa)
- RpsJ, Ribosomal protein S10 (COG0051): KJS55_RS04835 (WP_187028143.1, 103 aa)
- RpsK, Ribosomal protein S11 (COG0100): KJS55_RS04695 (WP_187028167.1, 135 aa)
- RpsL, Ribosomal protein S12 (COG0048): KJS55_RS03140 (WP_187032079.1, 138 aa)
- RpsM, Ribosomal protein S13 (COG0099): KJS55_RS04700 (WP_187028166.1, 121 aa)
- RpsN, Ribosomal protein S14 (COG0199): KJS55_RS04765 (WP_187028156.1, 61 aa)
- RpsO, Ribosomal protein S15P/S13E (COG0184): KJS55_RS06895 (WP_187029952.1, 88 aa)
- RpsP, Ribosomal protein S16 (COG0228): KJS55_RS12280 (WP_187030448.1, 79 aa)
- RpsQ, Ribosomal protein S17 (COG0186): KJS55_RS04785 (WP_091127917.1, 88 aa)
- RpsR, Ribosomal protein S18 (COG0238): KJS55_RS08590 (WP_187031418.1, 83 aa)
- RpsS, Ribosomal protein S19 (COG0185): KJS55_RS04810 (WP_187028148.1, 86 aa)
- RpsT, Ribosomal protein S20 (COG0268): KJS55_RS06990 (WP_187029984.1, 87 aa)
- RpsU, Ribosomal protein S21 (COG0828): KJS55_RS00760 (WP_091132569.1, 60 aa)
